Pyruvate metabolism in Thermanaerovibrio acidaminovorans DSM 6589
Subsystem of EMBL GEMs Thermanaerovibrio acidaminovorans DSM 6589, a genome-scale metabolic model of Thermanaerovibrio acidaminovorans DSM 6589. It holds 9 reactions and 8 genes.
The model file names no subsystems; reactions are grouped by the subsystem or pathway that their identifiers have in BiGG, VMH, KEGG or MetaCyc, so a group may be only a fragment of its pathway.

reaction | equation | compartment | EC | gene rule | PMID
ACKr: Acetate kinase | Acetate + ATP ⇌ Acetyl phosphate + ADP | cytosol | 2.7.2.15 | YP_003317619.1 | -
PTAr: Phosphotransacetylase | Acetyl-CoA + Phosphate ⇌ Acetyl phosphate + CoA | cytosol | 2.3.1.8 | YP_003316971.1 | -
ALCD2x: Alcohol dehydrogenase (ethanol) | Ethanol + NAD+ ⇌ Acetaldehyde + H+ + NADH | cytosol | 1.1.1.71 | YP_003317792.1 | -
ACALD: Acetaldehyde dehydrogenase (acetylating) | Acetaldehyde + CoA + NAD+ ⇌ Acetyl-CoA + H+ + NADH | cytosol | 1.2.1.10 | YP_003316596.1 | -
SUCOAACTr: Succinyl-CoA:acetate CoA transferase | Acetate + Succinyl-CoA ⇌ Acetyl-CoA + Succinate | cytosol | 2.8.3.18 | YP_003316820.1 | -
LacR: Lactate racemase | L-Lactate ⇌ D-Lactate | cytosol | 5.1.2.1 | - | -
LALDO: D-Lactaldehyde NAD+ oxidoreductase (glutathione-formylating) | Reduced glutathione + D-Lactaldehyde + NAD+ ⇌ H+ + (R)-S-Lactoylglutathione + NADH | cytosol | - | - | -
OAADC: Oxaloacetate decarboxylase | H+ + Oxaloacetate → CO2 + Pyruvate | cytosol | 4.1.1.3 | YP_003317947.1 or (YP_003316813.1 and YP_003317947.1) | -
POR5: Pyruvate synthase | CoA + 2 Flavodoxin semi oxidized + Pyruvate → Acetyl-CoA + CO2 + 2 Flavodoxin reduced + H+ | cytosol | - | YP_003317948.1 | -

Genes: YP_003316596.1, YP_003317619.1, YP_003317792.1, YP_003317947.1, YP_003316813.1, YP_003317948.1, YP_003316971.1, YP_003316820.1